# Multi-process regulation > SnRK1-kinase regulatory system > SnRK1 protein kinase complex > regulatory subunit beta

Organism: Aquilegia oxysepala
Source: MapMan bin assignment (PLAZA 5.0)

Genes assigned to this bin (4):
Aqoxy1G00020, Aqoxy1G01169, Aqoxy4G02340, Aqoxy579s001

Identifier: 27.3.1.2
Parent bin: Multi-process regulation > SnRK1-kinase regulatory system > SnRK1 protein kinase complex
